A KEGG organism pathway
Organism: Fragaria vesca (woodland strawberry) (Eukaryotes > Plants > Eudicots > Rose family)
Derived from the reference map by orthology, which does not show that the pathway is active here.

## Reactions
Lactosylceramide => Globotriaosylceramide. UDP-D-galactose + Lactosylceramide <=> UDP + Globotriaosylceramide (R05960, EC 2.4.1.228). Catalysed by lactosylceramide 4-alpha-galactosyltransferase: 101309514, 101292321, 101292329, 101292620.
Globotriaosylceramide => Lactosylceramide. H2O + Globotriaosylceramide <=> D-Galactose + Lactosylceramide (R05961, EC 3.2.1.22). Catalysed by alpha-galactosidase: 101296053, 101303508, 101301008, 101301724.
Globoside => Globotriaosylceramide. H2O + Globoside <=> N-Acetyl-D-galactosamine + Globotriaosylceramide (R05963, EC 3.2.1.52). Catalysed by hexosaminidase: 101307023, 101302591.
Globoside => IV4-alpha-Gal-Gb4Cer. UDP-D-galactose + Globoside <=> UDP + IV4-alpha-Gal-Gb4Cer (R11376, EC 2.4.1.228). Catalysed by lactosylceramide 4-alpha-galactosyltransferase: 101309514, 101292321, 101292329, 101292620.
NORint => NOR2 antigen. UDP-D-galactose + NORint <=> UDP + NOR2 antigen (R11377, EC 2.4.1.228). Catalysed by lactosylceramide 4-alpha-galactosyltransferase: 101309514, 101292321, 101292329, 101292620.

This pathway is Glycosphingolipid biosynthesis - globo and isoglobo series - Fragaria vesca (woodland strawberry).
KEGG pathway fve00603
Class: Metabolism > Glycan biosynthesis and metabolism
